Pathway: Alanine, aspartate and glutamate metabolism - Paramisgurnus dabryanus (large-scale loach)
KEGG pathway pdab00250
Organism: Paramisgurnus dabryanus (large-scale loach) (Eukaryotes > Animals > Fishes > Cypriniformes)
Genes are placed on KEGG's reference pathway by orthology. The organism may not use every step.
Class: Metabolism > Amino acid metabolism

GABA (gamma-Aminobutyrate) shunt (module M00027, complete in this genome)
(1) L-Glutamate => 4-Aminobutanoate. L-Glutamate <=> 4-Aminobutanoate + CO2 (R00261, EC 4.1.1.15). Catalysed by glutamate decarboxylase: gad3 (135766901), gad1a (135782755), gad1b (135783189), gad2 (135785293).
(2) 4-Aminobutanoate <=> Succinate semialdehyde. 4-Aminobutanoate + 2-Oxoglutarate <=> Succinate semialdehyde + L-Glutamate (R01648, EC 2.6.1.19). Catalysed by 4-aminobutyrate aminotransferase / (S)-3-amino-2-methylpropionate transaminase: abat (135769566).
(3) Succinate semialdehyde => Succinate. Succinate semialdehyde + NAD+ + H2O <=> Succinate + NADH + H+ (R00713, EC 1.2.1.24). Catalysed by succinate-semialdehyde dehydrogenase: aldh5a1 (135788960).

Further reactions
- L-Glutamate <=> Ammonia + 2-Oxoglutarate. L-Glutamate + NAD+ + H2O <=> 2-Oxoglutarate + Ammonia + NADH + H+ (R00243, EC 1.4.1.3). Catalysed by glutamate dehydrogenase (NAD(P)+): glud1b (135720268), glud1a (135787121).
- L-Glutamate <=> Ammonia + 2-Oxoglutarate. L-Glutamate + NADP+ + H2O <=> 2-Oxoglutarate + Ammonia + NADPH + H+ (R00248, EC 1.4.1.3). Catalysed by glutamate dehydrogenase (NAD(P)+): glud1b, glud1a.
- L-Glutamate => L-Glutamine. ATP + L-Glutamate + Ammonia <=> ADP + Orthophosphate + L-Glutamine (R00253, EC 6.3.1.2). Catalysed by glutamine synthetase: 135721837, glula (135766668).
- L-Glutamine => Ammonia + L-Glutamate. L-Glutamine + H2O <=> L-Glutamate + Ammonia (R00256, EC 3.5.1.2, 6.3.5.5). Catalysed by glutaminase: gls2b (135724029), glsa (135726065), gls2a (135729284), glsb (135733487), glsl (135781400); carbamoyl-phosphate synthase / aspartate carbamoyltransferase / dihydroorotase: cad (135738246), 135757959.
- L-Glutamine => Carbamoyl phosphate. 2 ATP + L-Glutamine + HCO3- + H2O <=> 2 ADP + Orthophosphate + L-Glutamate + Carbamoyl phosphate (R00575, EC 6.3.5.5). Catalysed by carbamoyl-phosphate synthase / aspartate carbamoyltransferase / dihydroorotase: cad, 135757959.
- 2-Oxoglutaramate => 2-Oxoglutarate. 2-Oxoglutaramate + H2O <=> 2-Oxoglutarate + Ammonia (R00269, EC 3.5.1.3). Catalysed by omega-amidase: nit2 (135746116).
- L-Glutamine => D-Glucosamine 6-phosphate. L-Glutamine + D-Fructose 6-phosphate <=> L-Glutamate + D-Glucosamine 6-phosphate (R00768, EC 2.6.1.16). Catalysed by glutamine---fructose-6-phosphate transaminase (isomerizing): gfpt1 (135729830), gfpt2 (135776670).
- L-Glutamine => 5-Phosphoribosylamine. 5-Phosphoribosylamine + Diphosphate + L-Glutamate <=> L-Glutamine + 5-Phospho-alpha-D-ribose 1-diphosphate + H2O (R01072, EC 2.4.2.14). Catalysed by amidophosphoribosyltransferase: ppat (135738875).
- (S)-1-Pyrroline-5-carboxylate <=> L-Glutamate. (S)-1-Pyrroline-5-carboxylate + NAD+ + 2 H2O <=> L-Glutamate + NADH + H+ (R00707, EC 1.2.1.88). Catalysed by 1-pyrroline-5-carboxylate dehydrogenase: aldh4a1 (135718678).
- (S)-1-Pyrroline-5-carboxylate <=> L-Glutamate. (S)-1-Pyrroline-5-carboxylate + NADP+ + 2 H2O <=> L-Glutamate + NADPH + H+ (R00708, EC 1.2.1.88). Catalysed by 1-pyrroline-5-carboxylate dehydrogenase: aldh4a1.
- Citrate => beta-Citryl-L-glutamate. ATP + Citrate + L-Glutamate <=> ADP + Orthophosphate + beta-Citryl-L-glutamate (R10677, EC 6.3.1.17). Catalysed by beta-citrylglutamate/N-acetylaspartylglutamate synthase: rimkla (135729453).
- L-Alanine => Pyruvate. L-Alanine + Glyoxylate <=> Pyruvate + Glycine (R00369, EC 2.6.1.44). Catalysed by alanine-glyoxylate transaminase / (R)-3-amino-2-methylpropionate-pyruvate transaminase: agxt2 (135721621); alanine-glyoxylate transaminase / serine-glyoxylate transaminase / serine-pyruvate transaminase: agxta (135718951), agxtb (135766745).
- 2-Oxosuccinamate => Oxaloacetate. 2-Oxosuccinamate + H2O <=> Oxaloacetate + Ammonia (R00348, EC 3.5.1.3). Catalysed by omega-amidase: nit2.
- L-Aspartate <=> Oxaloacetate. L-Aspartate + 2-Oxoglutarate <=> Oxaloacetate + L-Glutamate (R00355, EC 2.6.1.1). Catalysed by aspartate aminotransferase, cytoplasmic: got1l1 (135730103), got1 (135786576); aspartate aminotransferase, mitochondrial: got2a (135773549), got2b (135778660).
- L-Aspartate => Oxaloacetate. L-Aspartate + H2O + Oxygen <=> Oxaloacetate + Ammonia + Hydrogen peroxide (R00357, EC 1.4.3.2). Catalysed by L-amino-acid oxidase: il4i1 (135771140).
- D-Aspartate => Oxaloacetate. D-Aspartate + H2O + Oxygen <=> Oxaloacetate + Ammonia + Hydrogen peroxide (R00359, EC 1.4.3.1). Catalysed by D-aspartate oxidase: ddo (135735845).
- L-Asparagine => L-Aspartate. L-Asparagine + H2O <=> L-Aspartate + Ammonia (R00485, EC 3.5.1.1). Catalysed by L-asparaginase / beta-aspartyl-peptidase: asrgl1 (135786993), 135787095.
- L-Aspartate => N-Acetyl-L-aspartate. Acetyl-CoA + L-Aspartate <=> CoA + N-Acetyl-L-aspartate (R00487, EC 2.3.1.17). Catalysed by aspartate N-acetyltransferase: aspnat (135730792).
- N-Acetyl-L-aspartate => L-Aspartate. N-Acetyl-L-aspartate + H2O <=> Acetate + L-Aspartate (R00488, EC 3.5.1.15). Catalysed by aspartoacylase: aspa (135774276).
- L-Aspartate <=> L-Asparagine. ATP + L-Aspartate + L-Glutamine + H2O <=> AMP + Diphosphate + L-Asparagine + L-Glutamate (R00578, EC 6.3.5.4). Catalysed by asparagine synthase (glutamine-hydrolysing): asns (135783261).
- L-Aspartate => N6-(1,2-Dicarboxyethyl)-AMP. GTP + IMP + L-Aspartate <=> GDP + Orthophosphate + N6-(1,2-Dicarboxyethyl)-AMP (R01135, EC 6.3.4.4). Catalysed by adenylosuccinate synthase: adss1 (135737383), adss2l (135776381), adss2 (135787194).
- N6-(1,2-Dicarboxyethyl)-AMP => Fumarate. N6-(1,2-Dicarboxyethyl)-AMP <=> Fumarate + AMP (R01083, EC 4.3.2.2). Catalysed by adenylosuccinate lyase: adsl (135768575).
- L-Aspartate => N-Carbamoyl-L-aspartate. Carbamoyl phosphate + L-Aspartate <=> Orthophosphate + N-Carbamoyl-L-aspartate (R01397, EC 2.1.3.2). Catalysed by carbamoyl-phosphate synthase / aspartate carbamoyltransferase / dihydroorotase: cad, 135757959.
- L-Aspartate => N-(L-Arginino)succinate. ATP + L-Citrulline + L-Aspartate <=> AMP + Diphosphate + N-(L-Arginino)succinate (R01954, EC 6.3.4.5). Catalysed by argininosuccinate synthase: ass1 (135732753).
- N-(L-Arginino)succinate => Fumarate. N-(L-Arginino)succinate <=> Fumarate + L-Arginine (R01086, EC 4.3.2.1). Catalysed by argininosuccinate lyase: asl (135776679).
- N-Acetyl-L-aspartate => N-Acetylaspartylglutamate. ATP + N-Acetyl-L-aspartate + L-Glutamate <=> ADP + Orthophosphate + N-Acetylaspartylglutamate (R10678, EC 6.3.2.41). Catalysed by beta-citrylglutamate/N-acetylaspartylglutamate synthase: rimkla.

Modules complete in this genome
- GABA (gamma-Aminobutyrate) shunt (M00027)
